Legionella pneumophila Philadelphia_4

Carbohydrate-active enzymes of this genome, by CAZy family (locus or protein name [GenBank protein]).
Taxonomy ID: 446
Lineage: cellular organisms; Bacteria; Pseudomonadati; Pseudomonadota; Gammaproteobacteria; Legionellales; Legionellaceae; Legionella
Glycoside Hydrolases (GH) in 20 proteins; GlycosylTransferases (GT) in 22 proteins; Carbohydrate Esterases (CE) in 2 proteins; Carbohydrate-Binding Modules (CBM) in 5 proteins

GH3 (2): A9F02_06110 [AOU22099.1]; A9F02_04545 [AOU21804.1]
GH5 (1): A9F02_09770 [AOU22777.1]
GH13 (3): A9F02_12900 [AOU23364.1]; A9F02_08525 [AOU22556.1]; A9F02_08535 [AOU22558.1]
GH15 (1): A9F02_02285 [AOU21389.1]
GH18 (2): A9F02_05715 [AOU22024.1]; A9F02_11285 [AOU23064.1]
GH23 (1): A9F02_03450 [AOU23859.1]
GH23+CBM50+CBM50 (1): A9F02_05750 [AOU22030.1]
GH23+CBM50+CBM50+CBM50 (1): A9F02_06645 [AOU22199.1]
GH33 (1): A9F02_15005 [AOU23763.1]
GH73 (1): A9F02_06280 (FlgJ) [AOU22131.1]
GH102 (2): A9F02_10160 [AOU22851.1]; A9F02_12985 [AOU23380.1]
GH103 (2): A9F02_14895 [AOU23742.1]; A9F02_09545 [AOU22740.1]
GHnc (2): A9F02_07225 [AOU22311.1]; A9F02_07710 [AOU22403.1]
GT2 (6): A9F02_12635 [AOU23314.1]; A9F02_04000 (fragment) [AOU21701.1]; A9F02_04015 [AOU21704.1]; A9F02_07205 [AOU22307.1]; A9F02_04010 [AOU21703.1]; A9F02_04225 [AOU21743.1]
GT4 (2): A9F02_08335 [AOU23903.1]; A9F02_14790 [AOU23721.1]
GT9 (1): A9F02_13755 [AOU23528.1]
GT19 (2): A9F02_07030 [AOU22273.1]; A9F02_15035 [AOU23769.1]
GT28 (1): A9F02_04160 [AOU21731.1]
GT30 (1): A9F02_11910 [AOU23180.1]
GT32 (1): A9F02_10080 [AOU22836.1]
GT51 (2): A9F02_04750 [AOU21843.1]; A9F02_08495 [AOU22551.1]
GT88 (3): A9F02_07615 [AOU22386.1]; A9F02_07015 [AOU22270.1]; A9F02_14590 [AOU23682.1]
GT119 (2): A9F02_13350 [AOU23450.1]; A9F02_07045 [AOU22276.1]
GT121 (1): A9F02_04230 [AOU21744.1]
CE4 (1): A9F02_08360 [AOU22524.1]
CE11 (1): A9F02_13315 [AOU23443.1]
CBM50 (3): A9F02_06590 [AOU22188.1]; A9F02_13775 [AOU23532.1]; A9F02_13255 [AOU23431.1]